DTTP biosynthesis in alpha proteobacterium IMCC14465

Class: Pyrimidine metabolism. Proteins placed by automatic annotation (unreviewed entries).

Member: thymidylate synthase (EC 2.1.1.45). Genes: thyA (IMCC14465_03890, J9A6J5)
  dUMP + (6R)-5,10-methylene-5,6,7,8-tetrahydrofolate = 7,8-dihydrofolate + dTMP [RHEA:12104]
